nonaprenyl diphosphate biosynthesis II

Organism: Quercus suber
Source: CorkoakCyc enzyme list, placed on PMN pathways by enzyme name (computationally predicted pathway/genome database)

Reaction steps:
1. geranylgeranyl diphosphate + 5 3-methylbut-3-en-1-yl diphosphate => all-trans-nonaprenyl diphosphate + 5 diphosphate (EC 2.5.1.85; RXN-11486)
   enzyme: geranylgeranyl-diphosphate all-trans-nonaprenyl diphosphate synthase, encoded by LOC111989322

Genes (1): LOC111989322

Identifier: PWY-6520
Synonyms: solanesyl diphosphate biosynthesis; solanesyl pyrophosphate biosynthesis
Pathway class: Polyprenyl Biosynthesis
Linked pathways: (2E,6E)-farnesyl diphosphate -> trans, trans-farnesyl diphosphate biosynthesis
Evidence in the reference record: computational

Summary (from the reference record of this pathway):
Isoprenoids are among the most diverse and widely distributed natural compounds. They include both essential products (sterols, quinones, prenylated proteins, chlorophylls) and secondary metabolites (plant terpenoids and hormones) [PMID 15024605]. In this pathway all-trans-geranyl-geranyl diphosphate and multiple units of isopentenyl diphosphate (IPP) undergo a series of polymerizations to form a polyisoprenoid chain of nine units, known as all-trans-nonaprenyl diphosphate or solanesyl diphosphate. In most organisms, the enzyme that adds the isoprenyl units to form all-trans-nonaprenyl diphosphate prefers geranyl diphosphate, as described in nonaprenyl diphosphate biosynthesis I. However, the enzymes found in Arabidopsis thaliana were shown to prefer all-trans-geranyl-geranyl diphosphate [PMID 12437513]. Additional isoprenoid units are added to a maximal length that is determined by the specific synthase. Most organisms generate polyprenyl chains of predominantly one length. Once completed, the polyprenyl chain is incorporated into other molecules, such as quinones. However, the enzyme that attaches the polyprenyl chain to the quinone precursor molecule does not have a preference towards a particular length. Thus, the length of the polyprenyl chain in the mature quinone molecule is determined by the predominant polyprenyl diphosphate synthase enzyme of the organism. Quinones with nine isoprenyl units in the side chains are very common. They are the predominant form of plastoquinones, found in green plants and cyanobacteria, and are the major quinones in some large Gram-negative and Gram-positive genera, including the Pseudomonads and the Streptococci. Nine-isoprenyl quinones are also found in many animals, including the rat. Arabidopsis thaliana col possesses two alleles of solanesyl diphosphate synthases - SPS2 supplies the precursor of the plastoquinone side-chain, while SPS1 contributes to the biosynthesis of the ubiquinone side-chain [PMID 15784989]. A third view of the pathway (PWY-5805-ARA) shows FPP as the starting compound and explicitly depicts the intermediate compounds.
